A KEGG organism pathway
Organism: Tsukamurella paurometabola (Prokaryotes > Bacteria > Actinomycetota > Tsukamurella)
Genes are placed on KEGG's reference pathway by orthology. The organism may not use every step.

Reactions
* Anthraniloyl-CoA => 2-Methylquinolin-4-ol. Anthraniloyl-CoA + 2 Malonyl-CoA <=> 2-Methylquinolin-4-ol + 3 CO2 + 3 CoA (R12049, EC 2.3.1.-). Catalysed by acyl carrier protein: Tpau_2725.
* O-Phospho-L-serine => N-[(2S)-2-Amino-2-carboxyethyl]-L-glutamate. O-Phospho-L-serine + L-Glutamate <=> N-[(2S)-2-Amino-2-carboxyethyl]-L-glutamate + Orthophosphate (R11705, EC 2.5.1.140). Catalysed by N-(2-amino-2-carboxyethyl)-L-glutamate synthase: Tpau_4292.

The pathway described above: Biosynthesis of various antibiotics - Tsukamurella paurometabola
KEGG pathway tpr00998
Class: Metabolism > Biosynthesis of other secondary metabolites
